Ammonia assimilation cycle

Organism: Setaria viridis
Source: Plant Reactome R-SVI-1119443; GO: ammonia assimilation cycle (GO:0019676)

Inferred computationally, by protein orthology, from the curated rice pathway; names of forms and residue numbers follow that pathway's proteins.

Part of: Inorganic nutrients metabolism

Steps, following the curated links (steps without a link are placed after those that make their inputs):

1. Formation of L-Gln from L-Glu in plastid
Reaction: ATP + L-Glu + NH3 -> ADP + L-Gln + Pi
Takes place in: plastid stroma
Catalyst: LOC117850814, glutamine synthetase activity (EC 6.3.1.2)
Where:
  L-Glu = L-glutamate(1-)
  L-Gln = L-glutamine zwitterion
Leads to: step 2, step 3

2. Conversion of L-Gln to L-Glu catalyzed by NADH-GOGAT
Reaction: NADH + H+ + 2OG + L-Gln -> NAD+ + L-Glu
Takes place in: plastid stroma
Catalyst: LOC117857834 [chloroplast stroma], glutamate synthase (NADH) activity (EC 1.4.1.14)
Where:
  2OG = 2-oxoglutarate(2-)

3. Conversion of L-Gln to L-Glu catalyzed by Fd-GOGAT
Reaction: 2OG + a reduced ferredoxin + L-Gln -> an oxidized ferredoxin + L-Glu
Takes place in: plastid stroma
Catalyst: LOC117843736 [chloroplast stroma], glutamate synthase (ferredoxin) activity (EC 1.4.7.1)

4. Formation of L-Gln from L-Glu in cytosol
Reaction: NH3 + ATP + L-Glu -> ADP + L-Gln + Pi
Takes place in: cytosol
Catalyst: glutamate-ammonia ligase, glutamine synthetase activity (EC 6.3.1.2)
Where:
  glutamate-ammonia ligase = any of LOC117840799, LOC117838069, LOC117837154
Leads on, in another pathway, to: L-glutamine+2-oxaloglutarate+ 2 reduced ferredoxins->2 L-glutamate+2 oxidized ferredoxins (in Glutamate biosynthesis V); glutamate synthesis (NADH dependent) plastidic (in Glutamate biosynthesis IV)

Participating genes (6): LOC117837154, LOC117838069, LOC117840799, LOC117843736, LOC117850814, LOC117857834